CMP-3-deoxy-D-manno-octulosonate biosynthesis in Pseudaminobacter salicylatoxidans

Class: Nucleotide-sugar biosynthesis. Proteins placed by automatic annotation (unreviewed entries).

Sub-pathway: CMP-3-deoxy-D-manno-octulosonate from 3-deoxy-D-manno-octulosonate and CTP
Step 1 of 1: 3-deoxy-manno-octulosonate cytidylyltransferase (EC 2.7.7.38). Genes: kdsB (C7441_11132, A0A316BZY7)
  3-deoxy-alpha-D-manno-oct-2-ulosonate + CTP = CMP-3-deoxy-beta-D-manno-octulosonate + diphosphate [RHEA:23448]
